Adenosylcobalamin biosynthesis in Pseudorhodoferax soli

Class: Cofactor biosynthesis. Proteins placed by automatic annotation (unreviewed entries).

Sub-pathway: cob(II)yrinate a,c-diamide from precorrin-2 (aerobic route)
Step 1 of 10: precorrin-2 C(20)-methyltransferase (EC 2.1.1.130). Genes: DES41_103124 (A0A368XYH9)
  precorrin-2 + S-adenosyl-L-methionine = precorrin-3A + S-adenosyl-L-homocysteine + H(+) [RHEA:16841]

Sub-pathway: adenosylcobalamin from cob(II)yrinate a,c-diamide
Step 2 of 7: corrinoid adenosyltransferase (EC 2.5.1.17). Genes: DES41_108445 (A0A368XJN9)
  2 cob(II)yrinate a,c diamide + reduced [electron-transfer flavoprotein] + 2 ATP = 2 adenosylcob(III)yrinate a,c-diamide + 2 triphosphate + oxidized [electron-transfer flavoprotein] + 3 H(+) [RHEA:11528]
  2 cob(II)alamin + reduced [electron-transfer flavoprotein] + 2 ATP = 2 adenosylcob(III)alamin + 2 triphosphate + oxidized [electron-transfer flavoprotein] + 3 H(+) [RHEA:28671]
Step 5 of 7: adenosylcobinamide-phosphate guanylyltransferase (EC 2.7.7.62); adenosylcobinamide kinase (EC 2.7.1.156). Genes: DES41_108441 (A0A368XM36)
  adenosylcob(III)inamide phosphate + GTP + H(+) = adenosylcob(III)inamide-GDP + diphosphate [RHEA:22712]
  adenosylcob(III)inamide + GTP = adenosylcob(III)inamide phosphate + GDP + H(+) [RHEA:15765]
  adenosylcob(III)inamide + ATP = adenosylcob(III)inamide phosphate + ADP + H(+) [RHEA:15769]
Step 7 of 7: adenosylcobinamide-GDP ribazoletransferase (EC 2.7.8.26). Genes: cobS (DES41_102515, A0A368Y7K5)
  alpha-ribazole 5'-phosphate + adenosylcob(III)inamide-GDP = adenosylcob(III)alamin 5'-phosphate + GMP + H(+) [RHEA:23560]
  alpha-ribazole + adenosylcob(III)inamide-GDP = adenosylcob(III)alamin + GMP + H(+) [RHEA:16049]

Not placed at a step:
Other members. Genes: cobQ (DES41_11917, A0A368X5X1), cobD (DES41_108446, A0A368XJP3), DES41_103125 (A0A368XWR7), DES41_103121 (A0A368XZE0), DES41_103123 (A0A368XZP9), DES41_103122 (A0A368Y148), DES41_103119 (A0A368Y2Q0), cobD (DES41_101618, A0A368YCU5)
